CTP biosynthesis via de novo pathway in Kockovaella imperatae

Class: Pyrimidine metabolism. Proteins placed by automatic annotation (unreviewed entries).

Sub-pathway: CTP from UDP
Step 2 of 2: CTP synthase (glutamine hydrolyzing) (EC 6.3.4.2). Genes: BD324DRAFT_609642 (A0A1Y1UBS6)
  UTP + L-glutamine + ATP + H2O = CTP + L-glutamate + ADP + phosphate + 2 H(+) [RHEA:26426]
